GDP-alpha-D-mannose biosynthesis in Klebsiella pneumoniae subsp. ozaenae

Class: Nucleotide-sugar biosynthesis. Proteins placed by automatic annotation (unreviewed entries).

Sub-pathway: GDP-alpha-D-mannose from alpha-D-mannose 1-phosphate (GTP route)
Step 1 of 1: mannose-1-phosphate guanylyltransferase (EC 2.7.7.13). Genes: manC1_1 (NCTC5050_01727, A0A377ZB20)
  alpha-D-mannose 1-phosphate + GTP + H(+) = GDP-alpha-D-mannose + diphosphate [RHEA:15229]
